One subsystem of KBase model GCF_000328565.1, a genome-scale metabolic model of Mycobacterium sp. JS623: 24 reactions and 40 genes.
The model file names no subsystems; reactions are grouped by the subsystem or pathway that their identifiers have in BiGG, VMH, KEGG or MetaCyc, so a group may be only a fragment of its pathway.

1. L-Arginine iminohydrolase, EC 3.5.3.6
   H2O + L-Arginine → NH3 + Citrulline  (cytosol)
   Genes: MYCSM_RS04715 and MYCSM_RS25150
   KEGG R00552

2. N2-Acetyl-L-ornithine:2-oxoglutarate aminotransferase, EC 2.6.1.11
   2-Oxoglutarate + N-Acetylornithine ⇌ L-Glutamate + 2-Acetamido-5-oxopentanoate  (cytosol)
   Genes: MYCSM_RS14860
   KEGG R02283

3. ATP:L-glutamate 5-phosphotransferase, EC 2.7.2.11
   ATP + L-Glutamate ⇌ ADP + L-Glutamyl 5-phosphate  (cytosol)
   Genes: MYCSM_RS20265
   KEGG R00239

4. L-glutamate-5-semialdehyde:NADP+ 5-oxidoreductase (phosphorylating), EC 1.2.1.41
   NADPH + H+ + L-Glutamyl 5-phosphate → NADP + Phosphate + L-Glutamate5-semialdehyde  (cytosol)
   Genes: MYCSM_RS20220
   KEGG R03313

5. L-glutamate 5-semialdehyde dehydratase (spontaneous)
   L-Glutamate5-semialdehyde → H2O + H+ + 1-Pyrroline-5-carboxylate  (cytosol)
   KEGG R03314

6. Proline dehydrogenase, EC 1.5.99.8
   FAD + L-Proline ⇌ FADH2 + 1-Pyrroline-5-carboxylate  (cytosol)
   Genes: MYCSM_RS23650

7. L-Proline:NADP+ 5-oxidoreductase, EC 1.5.1.2
   NADP + L-Proline ⇌ NADPH + 2 H+ + 1-Pyrroline-5-carboxylate  (cytosol)
   Genes: MYCSM_RS02715
   KEGG R01251

8. L-Proline:NAD+ 5-oxidoreductase, EC 1.5.1.2
   NAD + L-Proline ⇌ NADH + 2 H+ + 1-Pyrroline-5-carboxylate  (cytosol)
   Genes: MYCSM_RS02715
   KEGG R01248

9. L-Ornithine:2-oxo-acid aminotransferase, EC 2.6.1.13
   2-Oxoglutarate + Ornithine ⇌ L-Glutamate + L-Glutamate5-semialdehyde  (cytosol)
   Genes: MYCSM_RS04735
   KEGG R00667

10. Acetyl-CoA:L-glutamate N-acetyltransferase, EC 2.3.1.1
   Acetyl-CoA + L-Glutamate → CoA + H+ + N-Acetyl-L-glutamate  (cytosol)
   Genes: MYCSM_RS14850
   KEGG R00259

11. N2-Acetyl-L-ornithine:L-glutamate N-acetyltransferase, EC 2.3.1.35
   L-Glutamate + N-Acetylornithine ⇌ Ornithine + N-Acetyl-L-glutamate  (cytosol)
   Genes: MYCSM_RS14850
   KEGG R02282

12. L-ornithine carboxy-lyase (putrescine-forming), EC 4.1.1.17
   Ornithine + H+ → CO2 + Putrescine  (cytosol)
   Genes: MYCSM_RS30350
   KEGG R00670

13. L-ornithine ammonia-lyase (cyclizing; L-proline-forming), EC 4.3.1.12
   Ornithine → NH3 + L-Proline  (cytosol)
   Genes: MYCSM_RS09245
   KEGG R00671

14. Carbamoyl-phosphate:L-ornithine carbamoyltransferase, EC 2.1.3.3
   Ornithine + Carbamoylphosphate → Phosphate + H+ + Citrulline  (cytosol)
   Genes: MYCSM_RS14865
   KEGG R01398

15. ATP:N-acetyl-L-glutamate 5-phosphotransferase, EC 2.7.2.8
   ATP + N-Acetyl-L-glutamate ⇌ ADP + n-acetylglutamyl-phosphate  (cytosol)
   Genes: MYCSM_RS14855
   KEGG R02649

16. N-acetyl-L-glutamate-5-semialdehyde:NADP+ 5-oxidoreductase (phosphrylating), EC 1.2.1.38
   NADPH + H+ + n-acetylglutamyl-phosphate → NADP + Phosphate + 2-Acetamido-5-oxopentanoate  (cytosol)
   Genes: MYCSM_RS14845
   KEGG R03443

17. L-Glutamate 5-semialdehyde:NAD+ oxidoreductase, EC 1.2.1.88, 1.5.1.12
   H2O + NAD + L-Glutamate5-semialdehyde → NADH + L-Glutamate + 2 H+  (cytosol)
   Genes: MYCSM_RS23655
   KEGG R00245

18. 4-Guanidinobutanamide amidohydrolase, EC 3.5.1.4
   H2O + 4-Guanidinobutanamide → NH3 + 4-Guanidinobutanoate  (cytosol)
   Genes: MYCSM_RS02615
   KEGG R03180

19. L-arginine carboxy-lyase (agmatine-forming), EC 4.1.1.19
   L-Arginine + H+ → CO2 + Agmatine  (cytosol)
   Genes: MYCSM_RS30350
   KEGG R00566

20. L-Arginine amidinohydrolase, EC 3.5.3.1
   H2O + L-Arginine → Ornithine + Urea  (cytosol)
   Genes: MYCSM_RS11180 and MYCSM_RS18325
   KEGG R00551

21. trans-4-Hydroxy-L-proline:(acceptor) oxidoreductase, EC 1.5.-.-
   FAD + trans-4-Hydroxy-L-proline ⇌ FADH2 + 3-Hydroxy-L-1-pyrroline-5-carboxylate  (cytosol)
   Genes: MYCSM_RS23650
   KEGG R03295

22. 4-Aminobutyraldehyde:NAD+ oxidoreductase, EC 1.2.1.3
   H2O + NADP + 4-Aminobutanal → NADPH + 2 H+ + GABA  (cytosol)
   Genes: MYCSM_RS22650 and MYCSM_RS15335 and MYCSM_RS27385 and MYCSM_RS21500 and MYCSM_RS10150 and MYCSM_RS00270 and MYCSM_RS11135 and MYCSM_RS00860 and MYCSM_RS02455 and MYCSM_RS11370 and MYCSM_RS27715 and MYCSM_RS06820 and MYCSM_RS21670 and MYCSM_RS05240 and MYCSM_RS25910 and MYCSM_RS01145 and MYCSM_RS26120
   KEGG R01986

23. 4-aminobutanal:NAD+ 1-oxidoreductase, EC 1.2.1.-, 1.2.1.19, 1.2.1.3
   H2O + NAD + 4-Aminobutanal → NADH + 2 H+ + GABA  (cytosol)
   Genes: (MYCSM_RS22650 and MYCSM_RS15335 and MYCSM_RS27385 and MYCSM_RS21500 and MYCSM_RS10150 and MYCSM_RS00270 and MYCSM_RS11135 and MYCSM_RS00860 and MYCSM_RS02455 and MYCSM_RS11370 and MYCSM_RS27715 and MYCSM_RS06820 and MYCSM_RS21670 and MYCSM_RS05240 and MYCSM_RS25910 and MYCSM_RS01145 and MYCSM_RS26120) or MYCSM_RS13075
   KEGG R02549

24. Urea-1-carboxylate amidohydrolase, EC 3.5.1.54
   H2O + 3 H+ + Allophanate → 2 CO2 + 2 NH3  (cytosol)
   Genes: (MYCSM_RS20755 and MYCSM_RS16010) or (MYCSM_RS01125 and MYCSM_RS01120)
   KEGG R00005

Genes: MYCSM_RS20265, MYCSM_RS14850, MYCSM_RS30350, MYCSM_RS04715, MYCSM_RS25150, MYCSM_RS09245, MYCSM_RS23650, MYCSM_RS14860, MYCSM_RS02615, MYCSM_RS14855, MYCSM_RS11180, MYCSM_RS18325, MYCSM_RS02715, MYCSM_RS22650, MYCSM_RS15335, MYCSM_RS27385, MYCSM_RS21500, MYCSM_RS10150, MYCSM_RS00270, MYCSM_RS11135, MYCSM_RS00860, MYCSM_RS02455, MYCSM_RS11370, MYCSM_RS27715, MYCSM_RS06820, MYCSM_RS21670, MYCSM_RS05240, MYCSM_RS25910, MYCSM_RS01145, MYCSM_RS26120, MYCSM_RS13075, MYCSM_RS20220, MYCSM_RS04735, MYCSM_RS14845, MYCSM_RS23655, MYCSM_RS20755, MYCSM_RS16010, MYCSM_RS01125, MYCSM_RS01120, MYCSM_RS14865

Subsystem: Arginine and proline metabolism